Organism: Amycolatopsis tolypomycina. Proteins placed by automatic annotation (unreviewed entries).

Sub-pathway: CDP-diacylglycerol from sn-glycerol 3-phosphate
Step 3 of 3: phosphatidate cytidylyltransferase (EC 2.7.7.41). Genes: SAMN04489727_2714 (A0A1H4Q381)
  a 1,2-diacyl-sn-glycero-3-phosphate + CTP + H(+) = a CDP-1,2-diacyl-sn-glycerol + diphosphate [RHEA:16229]

Pathway: CDP-diacylglycerol biosynthesis (phospholipid metabolism) in Amycolatopsis tolypomycina.
